Organism: Bifidobacterium pseudolongum PV8-2. Proteins placed by automatic annotation (unreviewed entries).

Member: UDP-glucose 4-epimerase (EC 5.1.3.2). Genes: AH67_02555 (A0A0A7I6T0)
  UDP-alpha-D-glucose = UDP-alpha-D-galactose [RHEA:22168]
Other members. Genes: AH67_07330 (A0A0A7IBY0)

Pathway: galactose metabolism (carbohydrate metabolism) in Bifidobacterium pseudolongum PV8-2.
